Organism: Mus musculus
Source: Rat Genome Database disease ontology annotations
Evidence codes: ISO sequence orthology

Genes annotated directly (20):
- Abcb1a (ATP-binding cassette, sub-family B member 1A): susceptibility, ISO PMID:17534875; ISO PMID:22271208; ISO PMID:25007187
- Abcc2 (ATP-binding cassette, sub-family C member 2): susceptibility, ISO PMID:18294295
- Csf3 (colony stimulating factor 3 (granulocyte)): treatment, ISO PMID:17660602; ISO PMID:2461131
- Cyp2c29 (cytochrome P450, family 2, subfamily c, polypeptide 29): susceptibility, ISO PMID:21702053
- Cyp3a13 (cytochrome P450, family 3, subfamily a, polypeptide 13): susceptibility, ISO PMID:19332043; ISO PMID:21702053
- Dpyd (dihydropyrimidine dehydrogenase): treatment, ISO PMID:11156223; ISO PMID:12209976; ISO PMID:19473056; 1 more
- Ercc1 (excision repair cross-complementing rodent repair deficiency, complementation group 1): treatment, ISO PMID:23543295
- Ercc2 (excision repair cross-complementing rodent repair deficiency, complementation group 2): treatment, ISO PMID:21047201
- Ercc6 (excision repair cross-complementing rodent repair deficiency, complementation group 6): treatment, ISO PMID:28924235
- Fcgr4 (Fc receptor, IgG, low affinity IV): ISO PMID:19933905; ISO PMID:20730791; ISO PMID:21883784
- Gstp1 (glutathione S-transferase, pi 1): susceptibility, ISO PMID:23812950
- Gstt1 (glutathione S-transferase, theta 1): susceptibility, ISO PMID:23812950
- H2-Ab1 (histocompatibility 2, class II antigen A, beta 1): ISO PMID:27400856
- Il1a (interleukin 1 alpha): treatment, ISO PMID:7666093
- Mdm2 (MDM2 proto-oncogene): susceptibility, ISO PMID:24732641
- Pold1 (polymerase (DNA directed), delta 1, catalytic subunit): treatment, ISO PMID:28924235
- Slco1b2 (solute carrier organic anion transporter family, member 1b2): susceptibility, ISO PMID:18294295
- Sod2 (superoxide dismutase 2, mitochondrial): susceptibility, ISO PMID:20309628
- Trp53 (transformation related protein 53): susceptibility, ISO PMID:24732641
- Ugt1a1 (UDP glucuronosyltransferase 1 family, polypeptide A1): susceptibility, ISO PMID:15007088; ISO PMID:20177420; ISO PMID:23783485; 1 more | treatment, ISO PMID:16636344

Shown not to apply (3):
- Dpyd : no association, ISO PMID:19473056
- Abcc2 : no association, ISO PMID:23188068
- Slco1b2 : no association, ISO PMID:23188068

Further genes annotated to more specific terms (3):
- Itpa (inosine triphosphatase (nucleoside triphosphate pyrophosphatase))
- Ace (angiotensin I converting enzyme)
- Mbl2 (mannose-binding lectin (protein C) 2)

Disease: Drug-induced Neutropenia
A significant reduction in NEUTROPHIL count associated with CHEMOTHERAPY or other drug treatment.
Identifier: DOID:9004486
Parent terms: is a neutropenia; is a Drug-Induced Agranulocytosis
Child terms with annotated genes: Chemotherapy-Induced Febrile Neutropenia (8)
